L-glutamate biosynthesis via GLT pathway in Viridothelium virens

Class: Amino-acid biosynthesis. Proteins placed by automatic annotation (unreviewed entries).

Sub-pathway: L-glutamate from 2-oxoglutarate and L-glutamine (NAD(+) route)
Step 1 of 1: glutamate synthase (NADH) (EC 1.4.1.14). Genes: EV356DRAFT_474542 (A0A6A6GWN0)
  2 L-glutamate + NAD(+) = L-glutamine + 2-oxoglutarate + NADH + H(+) [RHEA:13753]
